Glutathione metabolism in Kingella denitrificans ATCC 33394
Subsystem of AGORA2 Kingella denitrificans ATCC 33394, a genome-scale metabolic model of Kingella denitrificans ATCC 33394, version 2.01. It holds 3 reactions and 4 genes.
Reactions are grouped by the subsystem they have in other AGORA2 strains.

1. Alanyl Aminopeptidase (Cys-Gly), EC 3.4.11.1, 3.4.11.2, 3.4.11.23, 3.4.13.-, 3.4.13.18
   L-cysteinylglycine + H2O → L-cysteine + Glycine  (cytoplasm)
   Genes: HMPREF9098_RS09455 or HMPREF9098_RS01540 or HMPREF9098_RS03080

2. Glutathione Synthetase, EC 6.3.2.3
   ATP + gamma-L-Glutamyl-L-cysteine + Glycine → ADP + Reduced glutathione + H+ + phosphate  (cytoplasm)
   Genes: HMPREF9098_RS03325

3. glutathione disulfide reductase, EC 1.8.1.7
   2 Reduced glutathione + NADP+ ⇌ Oxidized glutathione + H+ + NADPH  (cytoplasm)

Genes: HMPREF9098_RS09455, HMPREF9098_RS01540, HMPREF9098_RS03080, HMPREF9098_RS03325